Adenosylcobalamin biosynthesis in Candidatus Methanoperedens nitratireducens

Class: Cofactor biosynthesis. Proteins placed by automatic annotation (unreviewed entries).

Sub-pathway: cob(II)yrinate a,c-diamide from sirohydrochlorin (anaerobic route)
Step 1 of 10: sirohydrochlorin cobaltochelatase (EC 4.99.1.3); sirohydrochlorin nickelchelatase (EC 4.99.1.11). Genes: cbiX (ANME2D_03156, A0A062V5P1), cbiX (MNV_10004, A0A284VHY3)
  Co-sirohydrochlorin + 2 H(+) = sirohydrochlorin + Co(2+) [RHEA:15893]
  Ni-sirohydrochlorin + 2 H(+) = sirohydrochlorin + Ni(2+) [RHEA:52796]
Step 6 of 10: cobalt-precorrin-5B (C(1))-methyltransferase (EC 2.1.1.195). Genes: cbiD (ANME2D_00438, A0A062V7V2), cbiD (MNV_1040019, A0A284VIM0)
  Co-precorrin-5B + S-adenosyl-L-methionine = Co-precorrin-6A + S-adenosyl-L-homocysteine [RHEA:26285]
Step 10 of 10: cobyrinate a,c-diamide synthase (glutamine-hydrolyzing) (EC 6.3.5.11); Ni-sirohydrochlorin a,c-diamide synthase (EC 6.3.5.12). Genes: cbiA (ANME2D_02135, A0A062UWN7), cbiA (ANME2D_02378, A0A062V4V5), cobB (MNV_1240015, A0A284VK95), cobB (MNV_630003, A0A284VSN6)
  cob(II)yrinate + 2 L-glutamine + 2 ATP + 2 H2O = cob(II)yrinate a,c diamide + 2 L-glutamate + 2 ADP + 2 phosphate + 2 H(+) [RHEA:26289]
  Ni-sirohydrochlorin + 2 L-glutamine + 2 ATP + 2 H2O = Ni-sirohydrochlorin a,c-diamide + 2 L-glutamate + 2 ADP + 2 phosphate + 2 H(+) [RHEA:52896]

Sub-pathway: adenosylcobalamin from cob(II)yrinate a,c-diamide
Step 7 of 7: adenosylcobinamide-GDP ribazoletransferase (EC 2.7.8.26). Genes: cobS (MNV_1740024, A0A284VM38)
  alpha-ribazole + adenosylcob(III)inamide-GDP = adenosylcob(III)alamin + GMP + H(+) [RHEA:16049]
  alpha-ribazole 5'-phosphate + adenosylcob(III)inamide-GDP = adenosylcob(III)alamin 5'-phosphate + GMP + H(+) [RHEA:23560]
Step 7 of 7: adenosylcobinamide-GDP ribazoletransferase (EC 2.7.8.26). Genes: cobS (ANME2D_00993, A0A062VA16)
  alpha-ribazole 5'-phosphate + adenosylcob(III)inamide-GDP = adenosylcob(III)alamin 5'-phosphate + GMP + H(+) [RHEA:23560]
  alpha-ribazole + adenosylcob(III)inamide-GDP = adenosylcob(III)alamin + GMP + H(+) [RHEA:16049]

Not placed at a step:
Member: threonine-phosphate decarboxylase (EC 4.1.1.81). Genes: ANME2D_00817 (A0A062VAP2), MNV_1740021 (A0A284VLW7)
  O-phospho-L-threonine + H(+) = (R)-1-aminopropan-2-yl phosphate + CO2 [RHEA:11492]
Other members. Genes: ANME2D_01841 (A0A062UXT1), ANME2D_00437 (A0A062V2R0), ANME2D_01843 (A0A062V5A5), cobQ (ANME2D_02076, A0A062V6D7), ANME2D_01844 (A0A062V7P1), cobD (ANME2D_00816, A0A062V9F6), cobQ (MNV_1090012, A0A284VJ35), MNV_1610004 (A0A284VLE2), MNV_1610005 (A0A284VLE7), MNV_1610002 (A0A284VLG9), cobD (MNV_1740022, A0A284VM44)
